A KEGG organism pathway
Organism: Oryzias latipes (Japanese medaka) (Eukaryotes > Animals > Fishes > other Teleostei)
The steps and any description are KEGG's general ones. This genome's genes are matched to them by orthology.

[Interactions and regulation (reference wiring, genes placed by orthology)]
* atr phosphorylates fancm, fanca, fancg and fanci.
* fancm binds faap24 and cenps/cenpx.
* faap24 binds telo2.
* telo2 activates atr.
* atr phosphorylates brca1.
* The complex of usp1 + wdr48 inhibits fancl.
* The complex of fancm + fancg + fancl + faap100 + fanca + fancb + ube2t + cenps/cenpx + fancc + faap24 + hes4/hes1/100049440 [HES1] + fance + fancf ubiquitinates fanci and fancd2.
* fancd2 activates brca2 and fan1.
* brca2 activates rad51.
* fan1 activates the complex of mlh1 + pms2.
* The complex of blm + rmi1 + rmi2 + top3b/top3a binds fancm and rpa1 group (rpa1, rpa2, rpa3, 101164493 [RFA1]).
* brip1 binds the complex of palb2 + brca2.
* brip1 activates the complex of mlh1 + pms2.
* The complex of palb2 + brca2 activates rad51c.

[Genes]
* rev3l (101170069): DNA polymerase zeta catalytic subunit isoform X4 [K02350; EC 2.7.7.7]
* top3b (101167966): DNA topoisomerase 3-beta-1 [K03165; EC 5.6.2.1]
* top3a (101168371): DNA topoisomerase 3-alpha [K03165; EC 5.6.2.1]
* polh (101174214): DNA polymerase eta [K03509; EC 2.7.7.7]
* poli (101160242): DNA polymerase iota isoform X1 [K03510; EC 2.7.7.7]
* polk (101163905): DNA polymerase kappa [K03511; EC 2.7.7.7]
* rev1 (101172774): DNA repair protein REV1 [K03515; EC 2.7.7.-]
* rad51 (101162334): DNA repair protein RAD51 homolog 1 [K04482]
* 100049440: Her6.2 [K06054]
* hes4 (100049441): transcription factor HES-4 [K06054]
* hes1 (100049484): transcription factor HES-1 [K06054]
* atr (101157099): serine/threonine-protein kinase ATR isoform X1 [K06640; EC 2.7.11.1]
* rpa1 (101164080): replication protein A 70 kDa DNA-binding subunit [K07466]
* 101164493: replication protein A 70 kDa DNA-binding subunit isoform X1 [K07466]
* mlh1 (111948792): DNA mismatch repair protein Mlh1 [K08734]
* brca2 (101156345): breast cancer type 2 susceptibility protein [K08775]
* mus81 (101156044): crossover junction endonuclease MUS81 isoform X1 [K08991; EC 3.1.22.-]
* slx4 (101155398): structure-specific endonuclease subunit SLX4 [K10484]
* brca1 (101160694): breast cancer type 1 susceptibility protein [K10605; EC 2.3.2.27]
* fancl (101172267): E3 ubiquitin-protein ligase FANCL isoform X1 [K10606; EC 2.3.2.27]
* rpa2 (101166081): replication protein A 32 kDa subunit [K10739]
* rpa3 (101169870): replication protein A 14 kDa subunit [K10740]
* ercc4 (101167401): DNA repair endonuclease XPF [K10848; EC 3.1.-.-]
* ercc1 (101168825): DNA excision repair protein ERCC-1 [K10849]
* pms2 (101169320): mismatch repair endonuclease PMS2 [K10858]
* rad51c (101164963): DNA repair protein RAD51 homolog 3 isoform X1 [K10870]
* eme1 (101171866): crossover junction endonuclease EME1 [K10882; EC 3.1.22.-]
* fanca (105354268): Fanconi anemia group A protein isoform X1 [K10888]
* fancb (101170234): Fanconi anemia group B protein [K10889]
* fancc (101166307): Fanconi anemia group C protein isoform X2 [K10890]
* fancd2 (101172571): Fanconi anemia group D2 protein [K10891]
* fance (101161886): Fanconi anemia group E protein isoform X1 [K10892]
* fancf (101164396): Fanconi anemia group F protein [K10893]
* fancg (100049374): Fanconi anemia group G protein [K10894]
* fanci (101156650): Fanconi anemia group I protein [K10895]
* fancm (101171121): Fanconi anemia group M protein isoform X1 [K10896]
* palb2 (105354434): partner and localizer of BRCA2 [K10897]
* faap24 (101155995): Fanconi anemia core complex-associated protein 24 [K10898]
* blm (100049173): Bloom syndrome protein [K10901; EC 5.6.2.4]
* rmi1 (101171749): recQ-mediated genome instability protein 1 [K10990]
* faap100 (101170306): Fanconi anemia core complex-associated protein 100 [K10993]
* telo2 (101164010): telomere length regulation protein TEL2 homolog [K11137]
* cenps (101167948): centromere protein S [K11511]
* usp1 (101167111): ubiquitin carboxyl-terminal hydrolase 1 [K11832; EC 3.4.19.12]
* ube2t (101156892): ubiquitin-conjugating enzyme E2 T [K13960; EC 2.3.2.23]
* slx1b (101173980): structure-specific endonuclease subunit slx1 [K15078; EC 3.6.1.-]
* cenpx (101171669): centromere protein X [K15360]
* wdr48 (101162785): WD repeat-containing protein 48 isoform X1 [K15361]
* brip1 (101173242): Fanconi anemia group J protein isoform X1 [K15362; EC 5.6.2.3]
* fan1 (101161237): fanconi-associated nuclease 1 [K15363; EC 3.1.21.-, 3.1.4.1]
* rmi2 (101171167): recQ-mediated genome instability protein 2 [K15365]
* poln (101172689): DNA polymerase nu isoform X1 [K16618; EC 2.7.7.7]

Name of this pathway: Fanconi anemia pathway - Oryzias latipes (Japanese medaka)
KEGG pathway ola03460
Class: Genetic Information Processing > Replication and repair

The Fanconi anemia pathway is required for the efficient repair of damaged DNA, especially interstrand cross-links (ICLs). DNA ICL is directly recognized by FANCM and associated proteins, that recruit the FA core complex. The FA core complex monoubiquitinates FANCD2 and FANCI. The monoubiquitinated FANCD2/FANCI becomes an active form and interacts with a series of DNA repair proteins and facilitates downstream repair pathways. Fanconi anemia is caused by mutations in one of at least 13 FA genes and is characterized by congenital growth abnormalities, bone marrow failure and cancer predisposition.
